A KEGG organism pathway
Organism: Oceanicola sp. D3 (Prokaryotes > Bacteria > Alphaproteobacteria > Oceanicola)
Projected from a reference pathway through KEGG orthologs, so not all of it need apply to this organism.
Only part of this genome's gene assignments is listed here.

[Genes]
  ligA (FHY55_10710): NAD-dependent DNA ligase LigA [K01972; EC 6.5.1.2]
  dnaE (FHY55_16290): DNA polymerase III subunit alpha [K02337; EC 2.7.7.7]
  FHY55_18715: DNA polymerase III subunit beta [K02338; EC 2.7.7.7]
  FHY55_09050: DNA polymerase III subunit chi [K02339; EC 2.7.7.7]
  FHY55_00435: DNA polymerase III subunit delta [K02340; EC 2.7.7.7]
  FHY55_14040: DNA polymerase III subunit delta' [K02341; EC 2.7.7.7]
  dnaQ (FHY55_01525): DNA polymerase III subunit epsilon [K02342; EC 2.7.7.7]
  FHY55_02900: DNA polymerase III subunit gamma/tau [K02343; EC 2.7.7.7]
  ssb (FHY55_10515): single-strand DNA-binding protein [K03111]
  mutS (FHY55_01440): DNA mismatch repair protein MutS [K03555]
  mutL (FHY55_00195): DNA mismatch repair protein MutL [K03572]
  FHY55_14850: exodeoxyribonuclease VII large subunit [K03601; EC 3.1.11.6]
  FHY55_01010: exodeoxyribonuclease VII small subunit [K03602; EC 3.1.11.6]
  FHY55_14315: DNA helicase II [K03657; EC 5.6.2.4]
  recJ (FHY55_13660): single-stranded-DNA-specific exonuclease [K07462; EC 3.1.-.-]

The pathway described above: Mismatch repair - Oceanicola sp. D3
KEGG pathway ocd03430
Class: Genetic Information Processing > Replication and repair
